L-valine biosynthesis in Mycobacterium innocens

Class: Amino-acid biosynthesis. Proteins placed by automatic annotation (unreviewed entries).

Sub-pathway: L-valine from pyruvate
Step 1 of 4: acetolactate synthase (EC 2.2.1.6). Genes: alsS_2 (LAUMK13_00242, A0A498PQB7), ilvH (LAUMK13_01505, A0A498PW72), xsc (LAUMK13_01941, A0A498PWB5), ilvB1 (LAUMK13_01504, A0A498PYJ9), ilvG (LAUMK13_02666, A0A498Q0I4), alsS_1 (LAUMK13_03132, A0A498Q5K7), ilvB2 (LAUMK13_04727, A0A498QGK1), ilvX (LAUMK13_04768, A0A498QHF0)
  2 pyruvate + H(+) = (2S)-2-acetolactate + CO2 [RHEA:25249]
Step 2 of 4: ketol-acid reductoisomerase (NADP(+)) (EC 1.1.1.86); ketol-acid reductoisomerase [NAD(P)(+)] (EC 1.1.1.383). Genes: ilvC (LAUMK13_01506, A0A498PTW4)
  (2R)-2,3-dihydroxy-3-methylbutanoate + NADP(+) = (2S)-2-acetolactate + NADPH + H(+) [RHEA:22068]
  (2R,3R)-2,3-dihydroxy-3-methylpentanoate + NADP(+) = (S)-2-ethyl-2-hydroxy-3-oxobutanoate + NADPH + H(+) [RHEA:13493]
Step 3 of 4: dihydroxy-acid dehydratase (EC 4.2.1.9). Genes: ilvD (LAUMK13_00184, A0A498PRC3)
  (2R)-2,3-dihydroxy-3-methylbutanoate = 3-methyl-2-oxobutanoate + H2O [RHEA:24809]
  (2R,3R)-2,3-dihydroxy-3-methylpentanoate = (S)-3-methyl-2-oxopentanoate + H2O [RHEA:27694]
Step 4 of 4: branched-chain-amino-acid transaminase (EC 2.6.1.42). Genes: ilvE (LAUMK13_03119, A0A498Q9S0)
  L-leucine + 2-oxoglutarate = 4-methyl-2-oxopentanoate + L-glutamate [RHEA:18321]
  L-isoleucine + 2-oxoglutarate = (S)-3-methyl-2-oxopentanoate + L-glutamate [RHEA:24801]
  L-valine + 2-oxoglutarate = 3-methyl-2-oxobutanoate + L-glutamate [RHEA:24813]
